One subsystem of EMBL GEMs Salisaeta longa DSM 21114, a genome-scale metabolic model of Salisaeta longa DSM 21114: 11 reactions and 7 genes.
The model file names no subsystems; reactions are grouped by the subsystem or pathway that their identifiers have in BiGG, VMH, KEGG or MetaCyc, so a group may be only a fragment of its pathway.

1. Carbamoyl-phosphate synthase (glutamine-hydrolysing), EC 6.3.5.5
   2 ATP + L-Glutamine + H2O + Bicarbonate -> 2 ADP + Carbamoyl phosphate + L-Glutamate + 2 H+ + Phosphate  (cytosol)
   Genes: WP_022836634.1 or WP_022836636.1 or (WP_022836634.1 and WP_022836636.1)

2. L-glutamate 5-semialdehyde dehydratase (spontaneous)
   L-Glutamate 5-semialdehyde -> 1-Pyrroline-5-carboxylate + H+ + H2O  (cytosol)
   Genes: none (spontaneous)

3. 1-pyrroline-5-carboxylate dehydrogenase, EC 1.5.1.12
   1-Pyrroline-5-carboxylate + 2 H2O + NAD+ -> L-Glutamate + H+ + NADH  (cytosol)
   Genes: WP_022835192.1

4. Pyrroline-5-carboxylate reductase, EC 1.5.1.2
   1-Pyrroline-5-carboxylate + 2 H+ + NADPH -> NADP+ + L-Proline  (cytosol)
   Genes: WP_022834470.1

5. Proline dehydrogenase, EC 1.5.99.8
   FAD + L-Proline -> 1-Pyrroline-5-carboxylate + FADH2 + H+  (cytosol)

6. Pyrroline-5-carboxylate reductase(nadh), EC 1.5.99.8
   1-Pyrroline-5-carboxylate + 2 H+ + NADH -> NAD+ + L-Proline  (cytosol)
   Genes: WP_022834470.1

7. Putrescine Transaminase, EC 2.6.1.82
   2-Oxoglutarate + Putrescine -> 4-Aminobutanal + L-Glutamate  (cytosol)

8. Aminobutyraldehyde dehydrogenase, EC 1.2.1.3
   4-Aminobutanal + H2O + NAD+ -> 4-Aminobutanoate + 2 H+ + NADH  (cytosol)
   Genes: WP_022836777.1

9. 4-aminobutyrate transaminase, EC 2.6.1.19
   4-Aminobutanoate + 2-Oxoglutarate -> L-Glutamate + Succinic semialdehyde  (cytosol)
   Genes: WP_022835258.1

10. Succinate-semialdehyde dehydrogenase (NAD), EC 1.2.1.24
   H2O + NAD+ + Succinic semialdehyde -> 2 H+ + NADH + Succinate  (cytosol)
   Genes: WP_022836055.1

11. Succinate-semialdehyde dehydrogenase (NADP), EC 1.2.1.79
   H2O + NADP+ + Succinic semialdehyde -> 2 H+ + NADPH + Succinate  (cytosol)
   Genes: WP_022836055.1

Subsystem: Arginine and proline metabolism